Pathway: Homologous recombination - Pseudomonas simiae PCL1751
KEGG pathway pfw03440
Organism: Pseudomonas simiae PCL1751 (Prokaryotes > Bacteria > other Gammaproteobacteria > Pseudomonas)
Derived from the reference map by orthology, which does not show that the pathway is active here.
Class: Genetic Information Processing > Replication and repair

[Genes]
* pnp (PF1751_v1c47000): polyribonucleotide nucleotidyltransferase [K00962; EC 2.7.7.8]
* ruvC (PF1751_v1c44090): crossover junction endodeoxyribonuclease RuvC [K01159; EC 3.1.21.10]
* dnaB (PF1751_v1c05030): replicative DNA helicase [K02314; EC 5.6.2.3]
* dnaG (PF1751_v1c50160): DNA primase [K02316; EC 2.7.7.101]
* polA (PF1751_v1c00800): DNA polymerase I [K02335; EC 2.7.7.7]
* dnaE (PF1751_v1c12320): DNA polymerase III subunit alpha [K02337; EC 2.7.7.7]
* dnaN (PF1751_v1c00020): DNA polymerase III, beta chain [K02338; EC 2.7.7.7]
* holC (PF1751_v1c10120): DNA polymerase III chi subunit [K02339; EC 2.7.7.7]
* holA (PF1751_v1c48290): DNA polymerase III subunit delta [K02340; EC 2.7.7.7]
* holB (PF1751_v1c42070): DNA polymerase III subunit delta' [K02341; EC 2.7.7.7]
* dnaQ (PF1751_v1c23120): DNA polymerase III subunit epsilon [K02342; EC 2.7.7.7]
* PF1751_v1c47980: exonuclease family protein [K02342; EC 2.7.7.7]
* PF1751_v1c50530: exonuclease [K02342; EC 2.7.7.7]
* dnaX (PF1751_v1c40880): DNA polymerase III subunits gamma/tau [K02343; EC 2.7.7.7]
* ssb (PF1751_v1c49210): single-strand DNA-binding protein [K03111]
* topB (PF1751_v1c19820): DNA topoisomerase III [K03169; EC 5.6.2.1]
* sbcC (PF1751_v1c29450): exonuclease SbcCD, subunit C [K03546]
* sbcD (PF1751_v1c29440): exonuclease SbcCD, subunit D [K03547]
* ruvA (PF1751_v1c44080): Holliday junction DNA helicase RuvA [K03550]
* ruvB (PF1751_v1c44070): Holliday junction DNA helicase RuvB [K03551; EC 5.6.2.4]
* recA (PF1751_v1c11390): recombinase A [K03553]
* recX (PF1751_v1c11400): regulatory protein RecX [K03565]
* recD (PF1751_v1c46620): exodeoxyribonuclease V subunit alpha [K03581; EC 3.1.11.5]
* recB (PF1751_v1c46630): exodeoxyribonuclease V subunit beta [K03582; EC 3.1.11.5]
* recC (PF1751_v1c46640): exodeoxyribonuclease V subunit gamma [K03583; EC 3.1.11.5]
* recO (PF1751_v1c10200): DNA repair protein RecO [K03584]
* recF (PF1751_v1c00030): DNA replication and repair protein RecF [K03629]
* recN (PF1751_v1c47210): DNA repair protein RecN [K03631]
* PF1751_v1c02420: ATP-dependent DNA helicase, RecQ family [K03654; EC 5.6.2.4]
* recQ (PF1751_v1c39610): ATP-dependent DNA helicase RecQ [K03654; EC 5.6.2.4]
* recG (PF1751_v1c54160): ATP-dependent DNA helicase RecG [K03655; EC 5.6.2.4]
* uvrD (PF1751_v1c54890): DNA helicase II [K03657; EC 5.6.2.4]
* priA (PF1751_v1c03790): primosomal protein N' [K04066; EC 5.6.2.4]
* recR (PF1751_v1c40850): recombination protein RecR [K06187]
* recJ (PF1751_v1c44870): single-stranded-DNA-specific exonuclease RecJ [K07462; EC 3.1.-.-]
